Organism: Quercus lobata
Source: MapMan bin assignment (PLAZA 5.0)

Genes assigned to this bin (11):
LOC115960946, LOC115973586, LOC115978160, QL04p067968, QL05p025502, QL08p020239, QL09p001908, QL09p001964, QL09p002020, QL11p001711, QL93p0869_0010

MapMan bin: External stimuli response > pathogen > effector-triggered immunity (ETI) network > RIN4-RPM1 immune signalling > CC-NLR-type effector receptor (RPM1)
Identifier: 26.9.2.2.1
Parent bin: External stimuli response > pathogen > effector-triggered immunity (ETI) network > RIN4-RPM1 immune signalling
